A KEGG organism pathway
Organism: Chlamydotis macqueenii (Macqueen's bustard) (Eukaryotes > Animals > Birds > other Neoaves)
The steps and any description are KEGG's general ones. This genome's genes are matched to them by orthology.

Reaction sequence 1:
(1) D-Glucose 1-phosphate => UDP-glucose. UTP + D-Glucose 1-phosphate <=> Diphosphate + UDP-glucose (R00289, EC 2.7.7.9). Catalysed by UTP--glucose-1-phosphate uridylyltransferase: UGP2 (104474562).
(2) UDP-glucose => UDP-glucuronate. UDP-glucose + H2O + 2 NAD+ <=> UDP-glucuronate + 2 NADH + 2 H+ (R00286, EC 1.1.1.22). Catalysed by UDPglucose 6-dehydrogenase: UGDH (104487156).
(3) UDP-glucuronate <=> beta-D-Glucuronoside. UDP-glucuronate + ROH <=> UDP + beta-D-Glucuronoside (R01383, EC 2.4.1.17). Catalysed by glucuronosyltransferase: UGT1A1 (104478524), 104480048, 104480831, 104480832.
(4) beta-D-Glucuronoside => D-Glucuronate. H2O + beta-D-Glucuronoside <=> D-Glucuronate + Alcohol (R01478, EC 3.2.1.31). Catalysed by klotho: KL (104483066).
(5) D-Glucuronate <=> L-Gulonate. L-Gulonate + NADP+ <=> D-Glucuronate + NADPH + H+ (R01481, EC 1.1.1.2). Catalysed by alcohol dehydrogenase (NADP+): AKR1A1 (104480474).
(6) L-Gulonate <=> L-Gulono-1,4-lactone. L-Gulono-1,4-lactone + H2O <=> L-Gulonate (R02933, EC 3.1.1.17). Catalysed by gluconolactonase: 104479638, 104479639.
(7) L-Gulono-1,4-lactone => Ascorbate. L-Gulono-1,4-lactone + Oxygen <=> L-xylo-Hexulonolactone + Hydrogen peroxide (R03184, EC 1.1.3.8). Catalysed by L-gulonolactone oxidase: 104484865. Then: Ascorbate <=> L-xylo-Hexulonolactone (R00647). Non-enzymatic. Alternatively: L-Gulono-1,4-lactone + Oxygen <=> Ascorbate + Hydrogen peroxide (R10053, EC 1.1.3.8). Catalysed by L-gulonolactone oxidase: 104484865.

Further reactions:
- UDP-glucuronate => D-Glucuronate. UDP-glucuronate + H2O <=> UDP + D-Glucuronate (R08615, EC 2.4.1.17). Catalysed by glucuronosyltransferase: UGT1A1, 104480048, 104480831, 104480832.
- D-Glucuronolactone <=> D-Glucarate. D-Glucuronolactone + NAD+ + 2 H2O <=> D-Glucarate + NADH + H+ (R02957, EC 1.2.1.3). Catalysed by aldehyde dehydrogenase (NAD+): ALDH2 (104476067), ALDH3A2 (104487259); aldehyde dehydrogenase family 9 member A1: ALDH9A1 (104474432); aldehyde dehydrogenase family 7 member A1: ALDH7A1 (104487217).
- 2,5-Dioxopentanoate <=> 2-Oxoglutarate. 2,5-Dioxopentanoate + NADP+ + H2O <=> 2-Oxoglutarate + NADPH + H+ (R00264, EC 1.2.1.3). Catalysed by aldehyde dehydrogenase (NAD+): ALDH2, ALDH3A2.

This pathway is Ascorbate and aldarate metabolism - Chlamydotis macqueenii (Macqueen's bustard).
KEGG pathway cmac00053
Class: Metabolism > Carbohydrate metabolism
